A KEGG organism pathway
Organism: Neogale vison (American mink) (Eukaryotes > Animals > Mammals > Carnivora)
The steps and any description are KEGG's general ones. This genome's genes are matched to them by orthology.

[Interactions and regulation (reference wiring, genes placed by orthology)]
* Key: -> activation, -| inhibition, => induced expression, =| repressed expression, --- binding, -+- dissociation, ..> indirect effect, -/- lost interaction, ... state change.
* ABL1/BCR -> GRB2; STAT5A/122906198 [STAT5B]
* ABL1/BCR -> the complex of CRKL/CRK + CBL; SHC2/SHC3/SHC4 (phosphorylation)
* ABL1/BCR ..> MYC
* the complex of CRKL/CRK + CBL -> PIK3CD group (PIK3CD, PIK3CA, PIK3CB, PIK3R3, PIK3R2, PIK3R1)
* PIK3CD group is linked to AKT1/AKT2/AKT3 via Phosphatidylinositol-3,4,5-trisphosphate
* AKT1/AKT2/AKT3 -> CHUK/IKBKB/IKBKG; MDM2 (phosphorylation)
* AKT1/AKT2/AKT3 -| BAD; CDKN1B (phosphorylation)
* BAD -| BCL2L1
* CHUK/IKBKB/IKBKG phosphorylates NFKBIA
* MDM2 -| TP53
* GRB2 -> GAB2; SOS2/SOS1
* GAB2 -> PIK3CD group; PTPN11
* SOS2/SOS1 -> HRAS group (HRAS, KRAS, NRAS, 122899136 [NRAS])
* HRAS group -> BRAF/RAF1/ARAF
* BRAF/RAF1/ARAF -> MAP2K1/MAP2K2 (phosphorylation)
* MAP2K1/MAP2K2 -> MAPK3/MAPK1 (phosphorylation)
* STAT5A/122906198 [STAT5B] => BCL2L1
* NFKB1/RELA -+- NFKBIA
* TP53 => CDKN1A
* CDKN1A -| the complex of CDK4/CDK6 + CCND1
* the complex of CDK4/CDK6 + CCND1 phosphorylates RB1
* TP53 -/- CDKN1A; GADD45A/GADD45B/GADD45G; BAX; BAK1; DDB2; POLK
* E2F1/E2F2/E2F3 -+- RB1
* TGFB1/TGFB2/TGFB3 -> the complex of TGFBR2 + TGFBR1
* the complex of TGFBR2 + TGFBR1 -> SMAD3 (phosphorylation)
* SMAD4 --- SMAD3
* MECOM -> the complex of HDAC1/HDAC2/122912289 [HDAC1_2] + CTBP2/CTBP1
* MECOM/RUNX1 -> the complex of HDAC1/HDAC2/122912289 [HDAC1_2] + CTBP2/CTBP1

[Genes]
* PIK3CD (122899425): phosphatidylinositol 4,5-bisphosphate 3-kinase catalytic subunit delta isoform isoform X1 [K00922; EC 2.7.1.153]
* PIK3CA (122908712): phosphatidylinositol 4,5-bisphosphate 3-kinase catalytic subunit alpha isoform [K00922; EC 2.7.1.153]
* PIK3CB (122908899): phosphatidylinositol 4,5-bisphosphate 3-kinase catalytic subunit beta isoform [K00922; EC 2.7.1.153]
* CDK4 (122892356): cyclin-dependent kinase 4 isoform X1 [K02089; EC 2.7.11.22]
* CDK6 (122904813): cyclin-dependent kinase 6 [K02091; EC 2.7.11.22]
* BAD (122913061): bcl2-associated agonist of cell death [K02158]
* BAX (122911843): apoptosis regulator BAX [K02159]
* NFKB1 (122889330): nuclear factor NF-kappa-B p105 subunit isoform X1 [K02580]
* PIK3R3 (122899916): phosphatidylinositol 3-kinase regulatory subunit gamma [K02649]
* PIK3R2 (122909588): phosphatidylinositol 3-kinase regulatory subunit beta [K02649]
* PIK3R1 (122918946): phosphatidylinositol 3-kinase regulatory subunit alpha isoform X1 [K02649]
* HRAS (122913220): GTPase HRas isoform X1 [K02833]
* SOS2 (122894274): son of sevenless homolog 2 isoform X1 [K03099]
* SOS1 (122915138): son of sevenless homolog 1 isoform X1 [K03099]
* POLK (122918459): DNA polymerase kappa [K03511; EC 2.7.7.7]
* GRB2 (122905991): growth factor receptor-bound protein 2 [K04364]
* BRAF (122905138): serine/threonine-protein kinase B-raf isoform X1 [K04365; EC 2.7.11.1]
* RAF1 (122909192): RAF proto-oncogene serine/threonine-protein kinase isoform X1 [K04366; EC 2.7.11.1]
* MAP2K1 (122892965): dual specificity mitogen-activated protein kinase kinase 1 [K04368; EC 2.7.12.2]
* MAP2K2 (122909871): dual specificity mitogen-activated protein kinase kinase 2 [K04369; EC 2.7.12.2]
* MAPK3 (122895342): mitogen-activated protein kinase 3 [K04371; EC 2.7.11.24]
* MAPK1 (122903200): mitogen-activated protein kinase 1 [K04371; EC 2.7.11.24]
* MYC (122904298): myc proto-oncogene protein [K04377]
* TGFBR2 (122909050): TGF-beta receptor type-2 isoform X1 [K04388; EC 2.7.11.30]
* GADD45A (122900071): growth arrest and DNA damage-inducible protein GADD45 alpha [K04402]
* GADD45B (122909911): growth arrest and DNA damage-inducible protein GADD45 beta [K04402]
* GADD45G (122916992): growth arrest and DNA damage-inducible protein GADD45 gamma [K04402]
* CRKL (122903191): crk-like protein [K04438]
* CRK (122906356): adapter molecule crk isoform X1 [K04438]
* TP53 (122906719): cellular tumor antigen p53 [K04451]
* AKT1 (122894172): RAC-alpha serine/threonine-protein kinase [K04456; EC 2.7.11.1]
* AKT2 (122912036): RAC-beta serine/threonine-protein kinase isoform X1 [K04456; EC 2.7.11.1]
* AKT3 (122918524): RAC-gamma serine/threonine-protein kinase isoform X1 [K04456; EC 2.7.11.1]
* MECOM (122908678): histone-lysine N-methyltransferase MECOM isoform X1 [K04462; EC 2.1.1.367]
* CHUK (122901015): inhibitor of nuclear factor kappa-B kinase subunit alpha isoform X1 [K04467; EC 2.7.11.10]
* CTBP2 (122901201): C-terminal-binding protein 2 isoform X1 [K04496; EC 1.1.1.428]
* CTBP1 (122919128): C-terminal-binding protein 1 isoform X1 [K04496; EC 1.1.1.428]
* SMAD4 (122902875): mothers against decapentaplegic homolog 4 isoform X1 [K04501]
* CCND1 (122913270): G1/S-specific cyclin-D1 [K04503]
* BCL2L1 (122916174): bcl-2-like protein 1 isoform X1 [K04570]
* TGFBR1 (122917415): TGF-beta receptor type-1 isoform X1 [K04674; EC 2.7.11.30]
* CBL (122912363): E3 ubiquitin-protein ligase CBL isoform X1 [K04707; EC 2.3.2.27]
* NFKBIA (122893621): NF-kappa-B inhibitor alpha [K04734]
* RELA (122913121): transcription factor p65 [K04735]
* HDAC1 (122899699): histone deacetylase 1 [K06067; EC 3.5.1.98]
* HDAC2 (122903407): histone deacetylase 2 isoform X1 [K06067; EC 3.5.1.98]
* 122912289: histone deacetylase 1 [K06067; EC 3.5.1.98]
* RB1 (122907082): retinoblastoma-associated protein [K06618]
* ABL1 (122917157): tyrosine-protein kinase ABL1 isoform X1 [K06619; EC 2.7.10.2]
* E2F3 (122913122): transcription factor E2F3 isoform X1 [K06620]
* CDKN1B (122891702): cyclin-dependent kinase inhibitor 1B [K06624]
* CDKN1A (122907321): cyclin-dependent kinase inhibitor 1 [K06625]
* MDM2 (122892405): E3 ubiquitin-protein ligase Mdm2 isoform X1 [K06643; EC 2.3.2.27]
* IKBKB (122889856): inhibitor of nuclear factor kappa-B kinase subunit beta isoform X1 [K07209; EC 2.7.11.10]
* IKBKG (122897563): NF-kappa-B essential modulator isoform X1 [K07210]
* PTPN11 (122903412): tyrosine-protein phosphatase non-receptor type 11 isoform X1 [K07293; EC 3.1.3.48]
* KRAS (122892446): GTPase KRas isoform X1 [K07827]
* 122899136: LOW QUALITY PROTEIN: GTPase NRas-like [K07828]
* NRAS (122900359): GTPase NRas [K07828]
* GAB2 (122912543): GRB2-associated-binding protein 2 isoform X1 [K08091]
* RUNX1 (122908311): runt-related transcription factor 1 isoform X1 [K08367]
* ARAF (122897579): serine/threonine-protein kinase A-Raf isoform X1 [K08845; EC 2.7.11.1]
* BCR (122903227): breakpoint cluster region protein [K08878; EC 2.7.11.1]
* E2F2 (122898612): transcription factor E2F2 [K09389]
* DDB2 (122912895): DNA damage-binding protein 2 [K10140]
* STAT5A (122906197): signal transducer and activator of transcription 5A [K11223]
* 122906198: signal transducer and activator of transcription 5B isoform X1 [K11224]
* TGFB1 (122912064): transforming growth factor beta-1 proprotein isoform X1 [K13375]
* TGFB2 (122918428): transforming growth factor beta-2 proprotein isoform X1 [K13376]
* TGFB3 (122893231): transforming growth factor beta-3 proprotein [K13377]
* BAK1 (122910577): bcl-2 homologous antagonist/killer [K14021]
* SHC2 (122909991): SHC-transforming protein 2 isoform X1 [K17447]
* SHC3 (122917799): SHC-transforming protein 3 [K17448]
* SHC4 (122893234): SHC-transforming protein 4 isoform X1 [K17449]
* E2F1 (122916153): transcription factor E2F1 [K17454]
* SMAD3 (122894006): mothers against decapentaplegic homolog 3 isoform X1 [K23605]

This pathway is Chronic myeloid leukemia - Neogale vison (American mink).
KEGG pathway nvs05220
Class: Human Diseases > Cancer: specific types
